Pyridoxine 5'-phosphate biosynthesis in Rodentibacter heidelbergensis

Class: Cofactor biosynthesis. Proteins placed by automatic annotation (unreviewed entries).

Sub-pathway: pyridoxine 5'-phosphate from D-erythrose 4-phosphate
Step 3 of 5: phosphoserine transaminase (EC 2.6.1.52). Genes: serC (BKK48_01295, A0A1V3IBT3)
  4-(phosphooxy)-L-threonine + 2-oxoglutarate = (R)-3-hydroxy-2-oxo-4-phosphooxybutanoate + L-glutamate [RHEA:16573]
  O-phospho-L-serine + 2-oxoglutarate = 3-phosphooxypyruvate + L-glutamate [RHEA:14329]
